Organism: Saccharomyces cerevisiae S288C

Components:
1. DCC1 (Sister chromatid cohesion protein DCC1, UniProt P25559)
2. RFC5 (Replication factor C subunit 5, UniProt P38251)
3. RFC3 (Replication factor C subunit 3, UniProt P38629)
4. RFC1 (Replication factor C subunit 1, UniProt P38630)
5. CTF8 (Chromosome transmission fidelity protein 8, UniProt P38877)
6. RFC4 (Replication factor C subunit 4, UniProt P40339)
7. RFC2 (Replication factor C subunit 2, UniProt P40348)
8. CTF18 (Chromosome transmission fidelity protein 18, UniProt P49956)
9. ELG1 (Telomere length regulation protein ELG1, UniProt Q12050)

Evidence: machine learning method evidence used in automatic assertion (ECO:0008004)

Complex: Predicted complex CTF18-CTF8-DCC1-ELG1 and others
Complex Portal accession: CPX-27893